A KEGG organism pathway
Organism: Qipengyuania citrea (Prokaryotes > Bacteria > Alphaproteobacteria > Qipengyuania)
Projected from a reference pathway through KEGG orthologs, so not all of it need apply to this organism.

Reactions
  3-Chloro-2-methyldienelactone => 3-Chloro-2-methylmaleylacetate. 3-Chloro-2-methyldienelactone + H2O <=> 3-Chloro-2-methylmaleylacetate (R09220, EC 3.1.1.45). Catalysed by carboxymethylenebutenolidase: NCF85_12425, NCF85_14725.
  2-Chloro-5-methyl-cis-dienelactone => 2-Chloro-5-methylmaleylacetate. 2-Chloro-5-methyl-cis-dienelactone + H2O <=> 2-Chloro-5-methylmaleylacetate (R09222, EC 3.1.1.45). Catalysed by carboxymethylenebutenolidase: NCF85_12425, NCF85_14725.

The pathway described above: Toluene degradation - Qipengyuania citrea
KEGG pathway qci00623
Class: Metabolism > Xenobiotics biodegradation and metabolism
